# Cell wall organisation > hemicellulose > xylan > modification and degradation > glucuronoxylan 4-O-methyltransferase

Organism: Phyllostachys edulis
Source: MapMan bin assignment (PLAZA 5.0)

Genes assigned to this bin (4):
- PH02Gene37597
- PH02Gene23275
- PH02Gene24681
- PH02Gene30719

Identifier: 21.2.2.2.3
Parent bin: Cell wall organisation > hemicellulose > xylan > modification and degradation
